Organism: Citrus clementina
Source: MapMan bin assignment (PLAZA 5.0)

Genes assigned to this bin (11):
LOC18033713, LOC18033910, LOC18033911, LOC18034632, LOC18034804, LOC18034805, LOC18034902, LOC18035118, LOC18035363, LOC18039744, LOC18043560

MapMan bin: Protein homeostasis > protein quality control > smallHsp holdase chaperone activities > class-C-I protein
Identifier: 19.1.8.1
Parent bin: Protein homeostasis > protein quality control > smallHsp holdase chaperone activities
